Ribosome biogenesis in eukaryotes - Plasmodium falciparum 3D7
KEGG pathway pfa03008
Organism: Plasmodium falciparum 3D7 (Eukaryotes > Protists > Alveolates > Apicomplexans)
Derived from the reference map by orthology, which does not show that the pathway is active here.
Class: Genetic Information Processing > Translation

Ribosomes are the cellular factories responsible for making proteins. In eukaryotes, ribosome biogenesis involves the production and correct assembly of four rRNAs and about 80 ribosomal proteins. It requires hundreds of factors not present in the mature particle. In the absence of these proteins, ribosome biogenesis is stalled and cell growth is terminated even under optimal growth conditions. The primary pre-rRNA transcript is assembled into the 90S pre-ribosome, which contains both 40S and 60S assembly factors. Within this complex, the pre-rRNA is cleaved. pre-60S ribosomes are subjected to several sequential processing steps in the nucleoplasm involving numerous assembly intermediates before it is exported to the cytoplasm and matured into the 60S ribosomal subunit. The pre-40S ribosome is matured to the small ribosomal subunit in the cytoplasm by cleavage.

## Genes
  PF3D7_1103700: casein kinase II beta chain [K03115]
  PF3D7_1342400: casein kinase II beta chain [K03115]
  PF3D7_1108400: casein kinase 2, alpha subunit [K03097; EC 2.7.11.1]
  PF3D7_0629600: RNA-binding protein, putative [K14545]
  PF3D7_1448000: U3 small nucleolar RNA-associated protein 12, putative [K14556]
  PF3D7_0802300: periodic tryptophan protein 2, putative [K14558]
  PF3D7_1027100: U3 small nucleolar ribonucleoprotein protein MPP10, putative [K14559]
  PF3D7_1461200: U3 small nucleolar ribonucleoprotein protein IMP3, putative [K14560]
  PF3D7_0818800: U3 small nucleolar ribonucleoprotein protein IMP4, putative [K14561]
  PF3D7_1407100: rRNA 2'-O-methyltransferase fibrillarin, putative [K14563; EC 2.1.1.-]
  PF3D7_1118500: Nop56/Sik1-like protein, putative [K14564]
  PF3D7_1008800: nucleolar protein 5, putative [K14565]
  PF3D7_1123900: 13 kDa ribonucleoprotein-associated protein, putative [K12845]
  PF3D7_1417500: H/ACA ribonucleoprotein complex subunit 4, putative [K11131; EC 5.4.99.-]
  PF3D7_1309500: H/ACA ribonucleoprotein complex subunit 1, putative [K11128]
  PF3D7_1433000: H/ACA ribonucleoprotein complex subunit 3, putative [K11130]
  PF3D7_0818400: rRNA-processing protein FCF1, putative [K14566]
  PF3D7_0821500: ribosomal RNA small subunit methyltransferase NEP1, putative [K14568; EC 2.1.1.260]
  PF3D7_0106700: small ribosomal subunit assembling AARP2 protein [K14569]
  PF3D7_1020700: uncharacterized protein [K14521; EC 2.3.1.-]
  PF3D7_1471000: RNA 3'-terminal phosphate cyclase-like protein, putative [K11108]
  PF3D7_0709600: ribonucleases P/MRP protein subunit POP1, putative [K01164; EC 3.1.26.5]
  PF3D7_0627900: ribonuclease P protein subunit p29, putative [K03538; EC 3.1.26.5]
  PF3D7_1111700: conserved Plasmodium protein, unknown function [K14530; EC 3.1.26.5]
  PF3D7_1106300: exonuclease, putative [K12618; EC 3.1.13.-]
  PF3D7_0909400: exoribonuclease, putative [K12619; EC 3.1.13.-]
  PF3D7_0612900: nucleolar GTP-binding protein 1, putative [K06943]
  PF3D7_1423000: nucleolar GTP-binding protein 2, putative [K14537]
  PF3D7_0814300: AAA family ATPase, putative [K14571]
  PF3D7_1434500: dynein-related AAA-type ATPase, putative [K14572]
  PF3D7_0418700: RNA-binding protein NOB1, putative [K11883]
  PF3D7_1117700: GTP-binding nuclear protein RAN/TC4 [K07936]
  PF3D7_0302900: exportin-1, putative [K14290]
  PF3D7_0729300: 60S ribosomal export protein NMD3, putative [K07562]
  PF3D7_1332800: eukaryotic translation initiation factor 6, putative [K03264]
  PF3D7_1410900: ribosome maturation protein SBDS, putative [K14574]
  PF3D7_1431300: large subunit GTPase 1, putative [K14539; EC 3.6.1.-]
  PF3D7_0110900: adenylate kinase-like protein 1 [K18532; EC 2.7.4.3]
  PF3D7_1230900: serine/threonine protein kinase RIO1, putative [K07178; EC 2.7.11.1]
  PF3D7_0420100: serine/threonine protein kinase RIO2 [K07179; EC 2.7.11.1]
  PF3D7_0112300: 18S ribosomal RNA [K01979]
  PF3D7_1418500: 5S ribosomal RNA [K01981]
